Chorismate biosynthesis in Sinorhizobium glycinis

Class: Metabolic intermediate biosynthesis. Proteins placed by automatic annotation (unreviewed entries).

Sub-pathway: chorismate from D-erythrose 4-phosphate and phosphoenolpyruvate
Step 2 of 7: 3-dehydroquinate synthase (EC 4.2.3.4). Genes: aroB (AU381_08715, A0A178Y7M1)
  7-phospho-2-dehydro-3-deoxy-D-arabino-heptonate = 3-dehydroquinate + phosphate [RHEA:21968]
Step 3 of 7: 3-dehydroquinate dehydratase (EC 4.2.1.10). Genes: aroQ (AU381_23905, A0A178XGR5), aroQ (AU381_00395, A0A178XZZ1)
  3-dehydroquinate = 3-dehydroshikimate + H2O [RHEA:21096]
Step 4 of 7: shikimate dehydrogenase (NADP(+)) (EC 1.1.1.25). Genes: aroE (AU381_23895, A0A178XGK9), AU381_18795 (A0A178XMW7), aroE (AU381_07060, A0A178XUG1)
  shikimate + NADP(+) = 3-dehydroshikimate + NADPH + H(+) [RHEA:17737]
Step 5 of 7: shikimate kinase (EC 2.7.1.71). Genes: aroK (AU381_08710, A0A178Y9S4)
  shikimate + ATP = 3-phosphoshikimate + ADP + H(+) [RHEA:13121]
Step 6 of 7: 3-phosphoshikimate 1-carboxyvinyltransferase (EC 2.5.1.19). Genes: aroA (AU381_05955, A0A178Y1R0)
  3-phosphoshikimate + phosphoenolpyruvate = 5-O-(1-carboxyvinyl)-3-phosphoshikimate + phosphate [RHEA:21256]
Step 7 of 7: chorismate synthase (EC 4.2.3.5). Genes: aroC (AU381_02785, A0A178XZT4)
  5-O-(1-carboxyvinyl)-3-phosphoshikimate = chorismate + phosphate [RHEA:21020]
